Organism: Carica papaya
Source: MapMan bin assignment (PLAZA 5.0)

Genes assigned to this bin (3):
- Cpa.g.sc173.8
- Cpa.g.sc173.9
- Cpa.g.sc443.1

MapMan bin: Protein homeostasis > autophagy > nucleation complexes > complex-II component VPS38/UVRAG
Identifier: 19.3.2.6
Parent bin: Protein homeostasis > autophagy > nucleation complexes
